1-deoxy-D-xylulose 5-phosphate biosynthesis in Bifidobacterium adolescentis ATCC 15703

Class: Metabolic intermediate biosynthesis. Proteins placed by automatic annotation (unreviewed entries).

Other members. Genes: dxs (BAD_0513, A1A0R1)
